Methane metabolism - Pseudochrobactrum algeriensis
KEGG pathway pscq00680
Organism: Pseudochrobactrum algeriensis (Prokaryotes > Bacteria > Alphaproteobacteria > Pseudochrobactrum)
Derived from the reference map by orthology, which does not show that the pathway is active here.
Only part of this genome's gene assignments is listed here.
Class: Metabolism > Energy metabolism

[Serine biosynthesis, glycerate-3P => serine (module M00020, partly present)]
(1) 3-Phospho-D-glycerate => 3-Phosphonooxypyruvate. 3-Phospho-D-glycerate + NAD+ <=> 3-Phosphonooxypyruvate + NADH + H+ (R01513, EC 1.1.1.95). Catalysed by D-3-phosphoglycerate dehydrogenase / 2-oxoglutarate reductase: serA (KHQ08_14805).
(2) 3-Phosphonooxypyruvate => O-Phospho-L-serine. Reaction R04173.
(3) O-Phospho-L-serine => L-Serine. O-Phospho-L-serine + H2O <=> L-Serine + Orthophosphate (R00582, EC 3.1.3.3). Catalysed by phosphoserine phosphatase: serB (KHQ08_11680).

[Further reactions]
- 2-Phospho-D-glycerate <=> Phosphoenolpyruvate. 2-Phospho-D-glycerate <=> Phosphoenolpyruvate + H2O (R00658, EC 4.2.1.11). Catalysed by enolase 1/2/3: eno (KHQ08_08330).
- Oxaloacetate => (S)-Malate. (S)-Malate + NAD+ <=> Oxaloacetate + NADH + H+ (R00342, EC 1.1.1.37). Catalysed by malate dehydrogenase: mdh (KHQ08_16990).
- Acetate <=> Acetyl phosphate. ATP + Acetate <=> ADP + Acetyl phosphate (R00315, EC 2.7.2.1). Catalysed by acetate kinase: KHQ08_12540.
- Acetate <=> Acetyl-CoA. ATP + Acetate + CoA <=> AMP + Diphosphate + Acetyl-CoA (R00235, EC 6.2.1.1). Catalysed by acetyl-CoA synthetase: KHQ08_03455, acs (KHQ08_15390).
- (2R)-3-Sulfolactate => 3-Sulfopyruvate. (2R)-3-Sulfolactate + NAD+ <=> 3-Sulfopyruvate + NADH + H+ (R07136, EC 1.1.1.37). Catalysed by malate dehydrogenase: mdh.
- D-Fructose 1,6-bisphosphate => D-Fructose 6-phosphate. D-Fructose 1,6-bisphosphate + H2O <=> D-Fructose 6-phosphate + Orthophosphate (R00762, EC 3.1.3.11). Catalysed by fructose-1,6-bisphosphatase II / sedoheptulose-1,7-bisphosphatase: glpX (KHQ08_11200).
- 2-Phospho-D-glycerate <=> 3-Phospho-D-glycerate (R01518, EC 5.4.2.11). Catalysed by 2,3-bisphosphoglycerate-dependent phosphoglycerate mutase: KHQ08_13945.
- Formate => CO2. Formate + NAD+ <=> H+ + CO2 + NADH (R00519, EC 1.17.1.9). Catalysed by formate dehydrogenase major subunit: fdhF (KHQ08_13610); formate dehydrogenase iron-sulfur subunit: KHQ08_13615.
- Formaldehyde => Formate. Formaldehyde + NAD+ + H2O <=> Formate + NADH + H+ (R00604, EC 1.2.1.46). Catalysed by glutathione-independent formaldehyde dehydrogenase: fdhA (KHQ08_05310).
- S-(Hydroxymethyl)glutathione => S-Formylglutathione. S-(Hydroxymethyl)glutathione + NAD+ <=> S-Formylglutathione + NADH + H+ (R06983, EC 1.1.1.284). Catalysed by S-(hydroxymethyl)glutathione dehydrogenase / alcohol dehydrogenase: KHQ08_02550.
- S-Formylglutathione => Formate. S-Formylglutathione + H2O <=> Formate + Glutathione (R00527, EC 3.1.2.12). Catalysed by S-formylglutathione hydrolase: fghA (KHQ08_02535).
